Pathway: Galactose metabolism - Mumia qirimensis
KEGG pathway mqr00052
Organism: Mumia qirimensis (Prokaryotes > Bacteria > Actinomycetota > Mumia)
Projected from a reference pathway through KEGG orthologs, so not all of it need apply to this organism.
Only part of this genome's gene assignments is listed here.
Class: Metabolism > Carbohydrate metabolism

[Galactose degradation, Leloir pathway, galactose => alpha-D-glucose-1P (module M00632, partly present)]
(1) D-Galactose <=> alpha-D-Galactose (R10619, EC 5.1.3.3). Catalysed by aldose 1-epimerase: AB3M34_00630.
(2) alpha-D-Galactose => alpha-D-Galactose 1-phosphate. ATP + alpha-D-Galactose <=> ADP + alpha-D-Galactose 1-phosphate (R01092, EC 2.7.1.6). Catalysed by galactokinase: galK (AB3M34_18000).
(3) alpha-D-Galactose 1-phosphate + UDP-glucose <=> UDP-alpha-D-galactose + D-Glucose 1-phosphate. Reaction R00955.
(4) UDP-alpha-D-galactose <=> UDP-glucose. UDP-glucose <=> UDP-alpha-D-galactose (R00291, EC 5.1.3.2). Catalysed by UDP-glucose 4-epimerase: AB3M34_19400.

[Further reactions]
D-Tagatose 6-phosphate <=> D-Tagatose 1,6-bisphosphate. D-Tagatose 6-phosphate + ATP <=> D-Tagatose 1,6-bisphosphate + ADP (R03236, EC 2.7.1.11). Catalysed by ATP-dependent phosphofructokinase / diphosphate-dependent phosphofructokinase: AB3M34_09025.
D-Galactose <=> D-Tagatose (R13545, EC 5.3.1.4). Catalysed by L-arabinose isomerase: araA (AB3M34_08065).
alpha-D-Glucose <=> alpha-D-Glucose 6-phosphate. ATP + alpha-D-Glucose <=> ADP + alpha-D-Glucose 6-phosphate (R01786, EC 2.7.1.2). Catalysed by glucokinase: AB3M34_08930.
Sucrose => D-Glucose + D-Fructose. Sucrose + H2O <=> D-Fructose + D-Glucose (R00801, EC 3.2.1.20). Catalysed by alpha-glucosidase: AB3M34_04960.
D-Glucose 1-phosphate <=> alpha-D-Glucose 6-phosphate (R00959, EC 5.4.2.2). Catalysed by phosphoglucomutase: pgm (AB3M34_19780).
